16bestgem Fistulifera solaris: L-proline biosynthesis I
Organism: Fistulifera solaris
4 reactions and 10 genes.

reaction | equation | compartment | EC | gene rule | PMID
delta-1-pyrroline-5-carboxylate synthetase | L-glutamate + ATP => γ-L-glutamyl 5-phosphate + ADP | cytosol | - | FisN_10Hh065 and FisN_10Lh065 | -
delta-1-pyrroline-5-carboxylate synthetase | γ-L-glutamyl 5-phosphate + NADPH + H+ => L-glutamate-5-semialdehyde + phosphate + NADP+ | cytosol | - | FisN_10Hh065 and FisN_10Lh065 | -
L-glutamate 5-semialdehyde dehydratase (spontaneous) | H+ + H2O + (S)-1-pyrroline-5-carboxylate <=> L-glutamate-5-semialdehyde | cytosol | - | - | -
pyrroline-5-carboxylate reductase | (S)-1-pyrroline-5-carboxylate + NAD(P)H + 2 H+ => L-proline + NAD(P)+ | cytosol | - | (FisN_1Hh469 and FisN_13Hh352 and FisN_13Lh352 and FisN_1Lh469) or (FisN_22Hh029 and FisN_22Lh029) or (FisN_1Hh469 and FisN_1Lh469) or (FisN_13Hh352 and FisN_13Lh352) or (FisN_8Hh162 and FisN_8Lh162) | -

Genes: FisN_10Hh065, FisN_10Lh065, FisN_1Hh469, FisN_13Hh352, FisN_13Lh352, FisN_1Lh469, FisN_22Hh029, FisN_22Lh029, FisN_8Hh162, FisN_8Lh162